L-arginine biosynthesis in Leucothrix arctica

Class: Amino-acid biosynthesis. Proteins placed by automatic annotation (unreviewed entries).

Sub-pathway: N(2)-acetyl-L-ornithine from L-glutamate
Step 1 of 4: amino-acid N-acetyltransferase (EC 2.3.1.1). Genes: argA (DKT75_02640, A0A317CJH0)
  L-glutamate + acetyl-CoA = N-acetyl-L-glutamate + CoA + H(+) [RHEA:24292]
Step 1 of 4: amino-acid N-acetyltransferase (EC 2.3.1.1); glutamate N-acetyltransferase (EC 2.3.1.35). Genes: argJ (DKT75_03000, A0A317CKC9)
  L-glutamate + acetyl-CoA = N-acetyl-L-glutamate + CoA + H(+) [RHEA:24292]
  N(2)-acetyl-L-ornithine + L-glutamate = N-acetyl-L-glutamate + L-ornithine [RHEA:15349]
Step 2 of 4: acetylglutamate kinase (EC 2.7.2.8). Genes: argB (DKT75_19355, A0A317C670)
  N-acetyl-L-glutamate + ATP = N-acetyl-L-glutamyl 5-phosphate + ADP [RHEA:14629]
Step 3 of 4: N-acetyl-gamma-glutamyl-phosphate reductase (EC 1.2.1.38). Genes: argC (DKT75_21660, A0A317C338)
  N-acetyl-L-glutamate 5-semialdehyde + phosphate + NADP(+) = N-acetyl-L-glutamyl 5-phosphate + NADPH + H(+) [RHEA:21588]
Step 4 of 4: acetylornithine transaminase (EC 2.6.1.11). Genes: argD (DKT75_15315, A0A317CED4)
  N(2)-acetyl-L-ornithine + 2-oxoglutarate = N-acetyl-L-glutamate 5-semialdehyde + L-glutamate [RHEA:18049]

Sub-pathway: carbamoyl phosphate from bicarbonate
Step 1 of 1: carbamoyl-phosphate synthase (glutamine-hydrolyzing) (EC 6.3.5.5). Genes: carA (DKT75_02250, A0A317CRH2)
  hydrogencarbonate + L-glutamine + 2 ATP + H2O = carbamoyl phosphate + L-glutamate + 2 ADP + phosphate + 2 H(+) [RHEA:18633]
  L-glutamine + H2O = L-glutamate + NH4(+) [RHEA:15889]
Step 1 of 1: carbamoyl-phosphate synthase (glutamine-hydrolyzing) (EC 6.3.5.5); carbamoyl-phosphate synthase (ammonia) (EC 6.3.4.16). Genes: carB (DKT75_02245, A0A317CKY6)
  hydrogencarbonate + L-glutamine + 2 ATP + H2O = carbamoyl phosphate + L-glutamate + 2 ADP + phosphate + 2 H(+) [RHEA:18633]
  hydrogencarbonate + NH4(+) + 2 ATP = carbamoyl phosphate + 2 ADP + phosphate + 2 H(+) [RHEA:18029]

Sub-pathway: L-arginine from L-ornithine and carbamoyl phosphate
Step 2 of 3: argininosuccinate synthase (EC 6.3.4.5). Genes: argG (DKT75_00930, A0A317CPM7)
  L-citrulline + L-aspartate + ATP = 2-(N(omega)-L-arginino)succinate + AMP + diphosphate + H(+) [RHEA:10932]
Step 3 of 3: argininosuccinate lyase (EC 4.3.2.1). Genes: argH (DKT75_08860, A0A317CDF5)
  2-(N(omega)-L-arginino)succinate = fumarate + L-arginine [RHEA:24020]
